Biosynthesis of various plant secondary metabolites - Acetobacter sp. JWB
KEGG pathway acet00999
Organism: Acetobacter sp. JWB (Prokaryotes > Bacteria > Alphaproteobacteria > Acetobacter)
Derived from the reference map by orthology, which does not show that the pathway is active here.
Class: Metabolism > Biosynthesis of other secondary metabolites

Reactions:
* L-Methionine => S-Adenosyl-L-methionine. Orthophosphate + Diphosphate + S-Adenosyl-L-methionine <=> ATP + L-Methionine + H2O (R00177, EC 2.5.1.6). Catalysed by S-adenosylmethionine synthetase: DS739_01565.
* 3-Dehydroshikimate => 3,5-Dehydroshikimate. 3-Dehydroshikimate + NADP+ <=> 3,5-Dehydroshikimate + NADPH + H+ (R12885, EC 1.1.1.25). Catalysed by shikimate dehydrogenase: DS739_04580.
